Regulon: LOC104111193 targets (part 2 of 2)
Species: Nicotiana tomentosiformis
Database: PlantRegMap

Genes with the motif in their promoter, continued:
TRNAS-GCU, LOC104107457, LOC104109427, LOC104088303, LOC104090661, LOC104091249, LOC104106811, LOC104109565, LOC104098401, LOC104116233, LOC104117556, LOC104090112, LOC104103749, LOC104089437, LOC104091580, LOC104107772, LOC104086584, LOC104113842, LOC104120818, LOC104113723, LOC104086923, LOC104104428, LOC104101257, LOC104117900, LOC104091678,
LOC104105838, LOC104102762, LOC104121264, LOC104085045, LOC104099344, LOC104101787, LOC104112103, LOC104108688, LOC104095097, LOC104097212, LOC104096393, LOC104116103, LOC104120306, LOC104093028, LOC104096837, LOC104119331, LOC104094830, LOC104088182, LOC104119892, LOC104103712, LOC104087844, LOC104102281, LOC104096280, LOC104096730, LOC104096781,
LOC104101553, LOC104088315, LOC104118990, LOC104094954, LOC104098219, LOC104093930, LOC104093734, LOC104116993, LOC104098973, LOC104120421, LOC104105647, LOC104101205, LOC104104028, LOC104114062, LOC104110464, LOC104092832, LOC104107329, LOC104099224, LOC104086843, LOC104089426, LOC104112930, LOC104120481, LOC104096117, LOC104111149, LOC104100328,
LOC104116450, LOC104118400, LOC104111863, LOC104088710, LOC104109793, LOC104118282, LOC104091021, LOC104092924, LOC104114450, LOC104100252, LOC104105132, LOC104092236, LOC104114499, LOC104118588, LOC104104563, LOC104096018, LOC104119777, LOC104086841, LOC104092217, LOC104099047, LOC104120633, LOC104092196, LOC104096510, LOC104103759, LOC104087973,
LOC104116749, LOC104097761, LOC104114816, LOC104110411, LOC104115056, LOC104101909, LOC104120288, LOC104115555, LOC104087037, LOC104101226, LOC104108298, LOC104114468, LOC104110202, LOC104088416, LOC104112857, LOC104110526, LOC104119912, LOC104090846, LOC104087582, LOC104096878, LOC104108951, LOC104088404, LOC104110206, LOC104120414, LOC104084590,
LOC104095251, LOC104102060, LOC104103119, LOC104091297, LOC104091816, LOC104099624, LOC104097785, LOC104092882, LOC104090089, LOC104119364, LOC104097808, LOC104085518, LOC104116877, LOC104099611, LOC104100269, LOC104104213, LOC104112593, LOC104099408, LOC104095929, LOC104098637, LOC104112020, LOC104109772, LOC104103405, LOC104103499, LOC104106114,
LOC104107323, LOC104085889, LOC104118663, LOC104104203, LOC104105589, LOC104088157, LOC104104819, LOC104096116, LOC104103281, LOC104107686, LOC104092865, LOC104113091, LOC104084984, LOC104107192, LOC104094676, LOC104116213, LOC104099906, LOC104087108, LOC104113641, LOC104106723, LOC104094075, LOC104106964, LOC104106644, LOC104095315, LOC104094681,
LOC104091592, LOC104090133, LOC104119854, LOC104085440, LOC104109562, LOC104110868, LOC104091164, LOC104085379, LOC104100530, LOC104097373, LOC104091622, LOC104108899, LOC104116921, LOC104109128, LOC104087133, LOC104118660, LOC104112948, LOC104087372, LOC104102877, LOC104102589, LOC104110790, LOC104094521, LOC104107770, LOC104093097, LOC104114659,
LOC104100005, LOC104097117, LOC104110561, LOC104091970, LOC104103386, LOC104098621, LOC104115763, LOC104102957, LOC104100250, LOC104085953, LOC104093144, LOC104112454, LOC104097278, LOC104086007, LOC104110316, LOC104098063, LOC104115950, LOC104094599, LOC104100497, LOC104106392, LOC104114804, LOC104114351, TRNAC-GCA, LOC104104529, LOC104111500,
LOC104101538, LOC104116152, LOC104105585, LOC104087696, LOC104098753, LOC104108719, LOC104111009, LOC104098368, LOC104091146, LOC104087124, LOC104089468, LOC104092782, LOC104098436, LOC104099411, LOC104090074, LOC104116950, LOC104099374, LOC104091679, LOC104092144, LOC104115578, LOC104119737, LOC104103466, LOC104088683, LOC104105891, TRNAL-CAA,
LOC104087233, LOC104102569, LOC104103725, LOC104095825, LOC104115914, LOC104101615, LOC104100700, LOC104106100, TRNAL-UAA, LOC104112019, LOC104119467, LOC104089806, LOC104086339, LOC104117586, LOC104103811, LOC104099839, LOC104092946, LOC104103430, LOC104089732, LOC104120091, LOC104116872, LOC104100936, LOC104116676, LOC104105700, LOC104103296,
LOC104110308, LOC104087464, LOC104104278, LOC104104613, LOC104119302, LOC104104077, LOC104101258, LOC104111798, LOC104106963, LOC104090292, LOC104118097, LOC104094117, LOC104114594, LOC104108066, LOC104108324, LOC104107981, LOC104112017, LOC104098236, LOC104095396, LOC104104201, LOC104118836, LOC104101643, LOC104087923, LOC104087778, LOC104115198,
LOC104112196, LOC104087843, LOC104094040, LOC104112609, LOC104099588, LOC104117462, LOC104101232, LOC104088418, LOC104113743, LOC104111253, LOC104106427, LOC104084848, LOC104094866, LOC104118641, LOC104092699, LOC104099496, LOC104118959, LOC104085998, LOC104115223, LOC104108931, LOC104092995, LOC104111078, LOC104087473, LOC104106489, LOC104101552,
LOC104107117, LOC104087442, LOC104106574, LOC104109737, LOC104112561, LOC104118115, LOC104095123, LOC104094410, LOC104116693, LOC104099174, LOC104103846, LOC104100150, LOC104097065, LOC104089549, LOC104086657, LOC104089921, LOC104093202, LOC104092292, LOC104121449, LOC104110234, LOC104101104, LOC104108124, LOC104114863, LOC104094103, LOC104092590,
LOC104110841, LOC104088505, LOC104094128, LOC104105767, LOC104113834, LOC104088860, LOC104118753, LOC104087336, LOC104084521, LOC104089081, LOC104103524, LOC104100137, LOC104102868, LOC104093679, LOC104113154, LOC104106560, LOC104109863, LOC104113858, LOC104105341, LOC104118416, LOC104091292, LOC104090707, LOC104104304, LOC104084671, LOC104103813,
LOC104108258, LOC104096537, LOC104110468, LOC104097744, LOC104115988, LOC104102011, LOC104117432, LOC104098756, LOC104110051, LOC104094857, LOC104102204, LOC104121701, LOC104114674, LOC104100265, LOC104095137, LOC104094035, LOC104115219, LOC104118696, LOC104091741, LOC104121653, TRNAL-AAG, LOC104086731, LOC104104652, LOC104100360, LOC104093889,
LOC104093811, LOC104111704, LOC104100132, LOC104109618, LOC104095778, LOC104115804, LOC104099559, LOC104108892, LOC104100336, LOC104102412, LOC104107306, LOC104097119, LOC104119738, LOC104115082, LOC104087045, LOC104089298, LOC104107725, LOC104101486, LOC104114251, LOC104100436, LOC104116927, LOC104109532, LOC104118008, LOC104087884, LOC104086293,
LOC104113094, LOC104107381, LOC104118426, LOC104087526, LOC104086146, LOC104087438, LOC104107877, LOC104092815, LOC104088687, LOC104114685, TRNAI-AAU, LOC104096925, LOC104116505, LOC104096805, LOC104088930, LOC104105305, LOC104109082, LOC104095021, LOC104118462, LOC104088759, LOC104116733, LOC104105309, LOC104119861, LOC104120101, LOC104090013,
LOC104115788, LOC104121413, LOC104121314, LOC104113895, LOC104104902, LOC104114620, LOC104101937, LOC104120345, LOC104114415, LOC104103215, LOC104089436, LOC104119069, LOC104086154, LOC104097961, LOC104121290, LOC104116994, LOC104116880, LOC104103026, LOC104108815, LOC104117296, LOC104119213, LOC104118206, NitoCp105, LOC104111887, LOC104121078,
LOC104095806, LOC104097595, LOC104086641, LOC104106985, LOC104101320, LOC104110460, LOC104110843, LOC104106320, LOC104119271, LOC104105527, LOC104098947, LOC104119696, LOC104111132, LOC104111031, LOC104120467, LOC104090005, LOC104120989, LOC104092453, LOC104120505, LOC104087989, LOC104108692, LOC104092225, LOC104091800, LOC104117112, LOC104102933,
LOC104093839, LOC104087410, LOC104101091, LOC104086072, LOC104087025, LOC104092114, LOC104117119, LOC104110518, LOC104110477, LOC104095256, LOC104105652, LOC104108351, LOC104091072, LOC104098555, LOC104086903, LOC104117000, LOC104088632, LOC104092960, LOC104115405, LOC104112079, LOC104111221, LOC104099818, LOC104115225, LOC104110455, LOC104107684,
LOC104112830, LOC104100361, LOC104090991, LOC104086051, LOC104110209, LOC104088715, LOC104093543, LOC104119352, LOC104106821, LOC104119471, LOC104099856, LOC104114572, LOC104090100, LOC104121091, LOC104102383, LOC104106900, LOC104102339, LOC104118383, LOC104096932, LOC104115286, LOC104095132, LOC104116201, LOC104098460, LOC104120425, LOC104103189,
LOC104104593, LOC104118693, LOC104086392, LOC104088119, LOC104109169, LOC104099025, LOC104107817, LOC104098710, LOC104103176, LOC104090381, LOC104115630, LOC104084818, LOC104087393, LOC104096744, LOC104107449, LOC104101697, LOC104096713, LOC104102265, LOC104108185, LOC104092195, LOC104099168, LOC104121296, LOC104105950, LOC104105792, LOC104093876,
LOC104107471, LOC104094630, LOC104100492, LOC104097449, LOC104100556, LOC104095205, LOC104096148, LOC104093006, LOC104092825, LOC104121582, LOC104113476, LOC104120267, LOC104097144, LOC104104961, LOC104106997, LOC104115051, LOC104092904, LOC104108140, LOC104090978, LOC104111430, LOC104120845, LOC104121412, LOC104109054, LOC104096849, LOC104106605,
LOC104112259, LOC104094755, LOC104087825, LOC104092824, TRNAR-UCG, LOC104099980, LOC104095557, LOC104093744, LOC104095264, LOC104120445, LOC104107469, LOC104088545, LOC104089565, LOC104121103, LOC104091875, LOC104110679, LOC104112137, LOC104108711, LOC104120699, LOC104102982, LOC104118798, LOC104114740, LOC104098484, LOC104096685, LOC104121223,
LOC104103440, LOC104086373, LOC104100056, LOC104090145, LOC104109692, LOC104099569, LOC104090527, LOC104110310, LOC104105709, LOC104103078, LOC104120448, LOC104111670, LOC104087840, LOC104088539, LOC104117877, LOC104102101, LOC104120650, LOC104099711, LOC104104290, LOC104111457, LOC104099444, LOC104112211, LOC104114962, LOC104096207, LOC104103581,
LOC104100915, LOC104100575, LOC104097425, LOC104097629, LOC104086268, LOC104101177, LOC104115019, LOC104120287, LOC104104969, LOC104093107, LOC104088111, LOC104095786, LOC104087735, LOC104112827, LOC104089654, LOC104102187, LOC104104058, LOC104094833, LOC104119251, LOC104114552, LOC104090047, LOC104100190, LOC104097142, LOC104109702, LOC104086838,
LOC104115876, LOC104102117, LOC104097381, LOC104094752, LOC104104648, LOC104094051, LOC104110396, LOC104097532, LOC104105993, LOC104105461, LOC104117378, LOC104095705, LOC104104147, LOC104120881, LOC104121127, LOC104108058, LOC104112500, LOC104112321, LOC104104469, LOC104111279, LOC104085129, LOC104113356, LOC104115255, LOC104100523, LOC104112215,
LOC104100654, rpoA, LOC104114648, LOC104090083, LOC104120875, LOC104100732, LOC104110024, LOC104102023, LOC104097713, LOC104100168, LOC104100198, LOC104112801, LOC104121161, LOC104086870, LOC104098438, LOC104118806, LOC104103794, LOC104088786, LOC104104731, LOC104086850, LOC104103251, LOC104116316, LOC104093751, LOC104110091, LOC104115434,
LOC104084704, LOC104093033, LOC104095713, LOC104103694, LOC104109922, LOC104090496, LOC104108145, LOC104119926, LOC104112218, LOC104117016, LOC104094426, LOC104106379, LOC104117140, LOC104110273, LOC104086028, LOC104112585, LOC104103750, LOC104088812, LOC104115112, LOC104096729, LOC104117188, LOC104099750, LOC104112817, TRNAS-AGA, LOC104096492,
LOC104121240, LOC104108212, LOC104093544, LOC104116182, LOC104098905, LOC104117761, LOC104109042, LOC104093397, LOC104116160, LOC104119555, LOC104121114, LOC104107593, LOC104109398, LOC104094581, LOC104116271, LOC104114090, LOC104109333, LOC104084934, LOC104097031, LOC104111254, LOC104100471, LOC104113916, LOC104121639, LOC104101898, LOC104096070,
LOC104092715, LOC104093859, LOC104092617, LOC104111281, LOC104086479, LOC104098351, LOC104110467, LOC104098080, LOC104100458, LOC104103659, LOC104099213, LOC104111773, LOC104118587, LOC104106669, LOC104113511, LOC104118492, LOC104103016, LOC104107317, LOC104090908, LOC104106151, LOC104112717, LOC104095880, LOC104106706, LOC104112058, LOC104115546,
LOC104109777, LOC104098855, LOC104118058, LOC104116142, LOC104115197, LOC104098547, LOC104104424, LOC104091189, LOC104108024, LOC104092743, LOC104093943, LOC104096507, LOC104111658, LOC104120757, LOC104087155, LOC104085854, LOC104103872, LOC104094223, LOC104097715, LOC104105490, LOC104103865, LOC104086589, LOC104095952, LOC104098588, LOC104115686,
LOC104086053, LOC104096234, LOC104111303, LOC104103149, LOC104097649, LOC104119043, LOC104091308, LOC104103087, LOC104100526, LOC104086540, LOC104120840, LOC104114724, LOC104119880, LOC104106993, LOC104107785, LOC104113645, LOC104109674, LOC104090091, LOC104094332, LOC104121144, LOC104089759, LOC104095822, LOC104113278, LOC104098086, LOC104099123,
LOC104103136, LOC104118236, LOC104103776, LOC104110781, LOC104110496, LOC104093213, LOC104089939, LOC104104651, LOC104103056, LOC104093188, LOC104112773, LOC104090633, LOC104085043, LOC104090507, LOC104102067, LOC104105476, LOC104086212, LOC104084507, LOC104090525, LOC104115177, LOC104109237, LOC104085594, LOC104102519, LOC104118965, LOC104121044,
LOC104085114, LOC104099309, LOC104108966, LOC104106518, LOC104086348, LOC104120007, LOC104117804, LOC104113844, LOC104092137, LOC104115073, TRNAM-CAU, LOC104109364, LOC104097568, LOC104090024, LOC104086993, LOC104090881, LOC104099892, LOC104085904, LOC104095444, LOC104098455, LOC104089536, LOC104111685, LOC104109561, LOC104110989, LOC104094920,
LOC104098548, LOC104110647, LOC104094025, LOC104095148, LOC104103212, LOC104106494, LOC104109722, LOC104112755, LOC104121495, LOC104106787, LOC104120202, LOC104102507, LOC104120340, LOC104091982, LOC104103864, LOC104099130, LOC104099451, LOC104107984, LOC104101668, LOC104121585, LOC104094957, LOC104112856, LOC104107120, LOC104116579, LOC104120821,
LOC104105547, LOC104115114, LOC104109775, LOC104091729, LOC104107522, LOC104093418, LOC104105626, LOC104096884, LOC104100303, LOC104118247, LOC104117428, LOC104102371, LOC104087343, LOC104109290, LOC104088164, LOC104097716, LOC104110312, LOC104111890, LOC104109179, LOC104117950, LOC104108550, LOC104120327, TRNAG-UCC, LOC104097871, LOC104119752,
LOC104114489, LOC104116911, LOC104101622, LOC104114527, LOC104085670, LOC104105480, LOC104096087, LOC104097963, LOC104100196, LOC104096648, LOC104102919, LOC104117748, LOC104104976, LOC104091877, LOC104099593, LOC104095371, LOC104085833, LOC104106166, LOC104107095, LOC104119456, LOC104107458, LOC104107625, LOC104089162, LOC104107137, LOC104114549,
LOC104096790, LOC104089688, LOC104107055, LOC104113306, LOC104090007, LOC104120428, LOC104117389, LOC104104621, LOC104121563, LOC104109185, LOC104087589, LOC104089449, LOC104101132, LOC104108618, TRNAV-AAC, LOC104086131, LOC104119500, LOC104116609, NitoCp084, LOC104084643, LOC104120956, LOC104100643, LOC104117897, LOC104115254, LOC104110097,
LOC104113156, LOC104105958, LOC104096041, LOC104111084, LOC104094367, LOC104112573, LOC104120982, LOC104108617, LOC104105518, LOC104087467, LOC104084811, LOC104088869, LOC104093309, LOC104113552, LOC104099176, LOC104117691, LOC104093108, LOC104103153, LOC104113697, LOC104112792, LOC104102379, LOC104114857, LOC104098510, LOC104121322, LOC104099345,
LOC104113302, LOC104109711, LOC104115549, LOC104118027, LOC104109519, LOC104107756, LOC104095877, LOC104111528, LOC104092072, LOC104085643, LOC104098993, LOC104110945, LOC104088005, LOC104085246, LOC104118683, LOC104116331, LOC104108827, LOC104108003, LOC104097221, LOC104088924, LOC104091599, LOC104105419, LOC104116527, LOC104101083, LOC104106059,
LOC104097712, LOC104115179, LOC104103098, LOC104107716, LOC104086700, LOC104120109, LOC104104014, LOC104115746, LOC104088449, LOC104109313, LOC104107758, LOC104097908, LOC104118650, LOC104096917, LOC104091768, LOC104089501, LOC104109870, LOC104118056, LOC104084863, LOC104088479, LOC104112050, LOC104119146, LOC104098230, LOC104118404, LOC104107544,
LOC104097113, LOC104094435, LOC104084962, LOC104115471, LOC104112413, LOC104087744, LOC104118154, LOC104120369, LOC104091767, LOC104096907, LOC104092713, LOC104100777, LOC104087729, LOC104117022, LOC104098405, LOC104105622, LOC104104162, LOC104105816, LOC104093207, LOC104112972, LOC104119061, LOC104095771, LOC104094308, LOC104117093, LOC104091335,
LOC104116086, LOC104086557, LOC104118040, LOC104094097, LOC104117232, LOC104094006, LOC104093400, LOC104089117, LOC104116134, LOC104092734, LOC104100472, LOC104087406, LOC104111283, LOC104119020, LOC104119327, LOC104091888, LOC104099250, LOC104086241, LOC104117620, LOC104100042, LOC104113373, LOC104086662, LOC104093237, LOC104094691, LOC104104330,
LOC104090320, LOC104090050, LOC104097921, LOC104108218, LOC104108452, LOC104093111, LOC104097104, LOC104087870, LOC104104781, LOC104113353, LOC104091821, LOC104116332, LOC104116042, LOC104099910, LOC104093768, LOC104107652, LOC104109133, LOC104103095, LOC104104944, LOC104117079, LOC104087080, LOC104085954, LOC104111587, LOC104119895, LOC104120390,
LOC104115918, LOC104102652, LOC104101141, LOC104120271, LOC104120922, LOC104094555, LOC104110407, LOC104111216, LOC104095059, LOC104096643, LOC104096172, LOC104097487, LOC104105721, LOC104104421, LOC104105135, LOC104111512, LOC104106492, LOC104108487, LOC104108891, LOC104113538, LOC104101314, LOC104113172
